Target: ERICH6
Organism: Homo sapiens
Evidence: text mining, prediction, high-throughput screens or automatic expansion of pathway diagrams; not curated as such by hand
Identifier: Q7L0X2
Protein name: Glutamate-rich protein 6

Text-mined or predicted regulation:
E2F4 (Transcription factor E2F4) regulates transcription of ERICH6 [HTRIdb, PAZAR, DoRothEA confidence D; PMID 17531812]
Transcription factors without a cited paper, each regulates transcription of ERICH6: CTCF, EGR1, ETS1, FOS, FOXA1, GATA3, STAT1, TFAP2C [PAZAR, DoRothEA confidence D]; FOXJ2 [ReMap, DoRothEA confidence D]; ZNF263 [JASPAR, PAZAR, DoRothEA confidence C]